Purine nucleoside salvage in Euroglyphus maynei

Class: Purine metabolism. Proteins placed by automatic annotation (unreviewed entries).

Member: purine-nucleoside phosphorylase (EC 2.4.2.1). Genes: BLA29_013024 (A0A1Y3BDN6)
  guanosine + phosphate = alpha-D-ribose 1-phosphate + guanine [RHEA:13233]
  inosine + phosphate = alpha-D-ribose 1-phosphate + hypoxanthine [RHEA:27646]
  2'-deoxyinosine + phosphate = 2-deoxy-alpha-D-ribose 1-phosphate + hypoxanthine [RHEA:27750]
  2'-deoxyguanosine + phosphate = 2-deoxy-alpha-D-ribose 1-phosphate + guanine [RHEA:27738]
Member: purine-nucleoside phosphorylase (EC 2.4.2.1). Genes: BLA29_006126 (A0A1Y3ASS5)
  inosine + phosphate = alpha-D-ribose 1-phosphate + hypoxanthine [RHEA:27646]
  guanosine + phosphate = alpha-D-ribose 1-phosphate + guanine [RHEA:13233]
  2'-deoxyguanosine + phosphate = 2-deoxy-alpha-D-ribose 1-phosphate + guanine [RHEA:27738]
  2'-deoxyinosine + phosphate = 2-deoxy-alpha-D-ribose 1-phosphate + hypoxanthine [RHEA:27750]
